L-arginine degradation via ADI pathway in Streptomyces tsukubensis

Class: Amino-acid degradation. Proteins placed by automatic annotation (unreviewed entries).

Sub-pathway: carbamoyl phosphate from L-arginine
Step 1 of 2: arginine deiminase (EC 3.5.3.6). Genes: arcA (B1H18_11685, A0A1V4AB31)
  L-arginine + H2O = L-citrulline + NH4(+) [RHEA:19597]
